Organism: Beta vulgaris
Source: PlantRegMap (part 4 of 6)
Method: promoter scan with the factor's binding motif, no further support

Genes with the motif in their promoter, continued:
Bv8_182290_auwm, Bv_004880_wraw, Bv3_070651z931, Bv8_195270_nhxe, Bv2_030440_cnya, Bv4_085650_copm, Bv9_203520_yopo, Bv5_101140_rqux, Bv_003310_ipmt, Bv2_041690_josd, Bv7_168740_ittz, Bv6_141140_gpgk, Bv6_130200_qwix, Bv9_214970_whju, Bv3_054630_ikri, Bv8_183020_yiko, Bv8_199050_irsw, Bv2_041070_mhzt, Bv2_040410_gghn, Bv5_107740_ewgx, Bv3_070480_azuo, Bv4_091610_ncoe, Bv2_026600_qqgg, Bv4_083061z996, Bv1_007590_tpxd,
Bv7_180550_gecx, Bv4_083210_ngft, Bv1_007990_hyna, Bv1_013650_aisu, Bv4_090160_esjg, Bv7_176110_dgyp, Bv8_185350_coot, Bv7_173250_anwe, Bv8_186240_gpna, Bv8_191730_apzg, Bv6_132030_hofd, Bv5_112460_qarg, Bv5_098670_jerc, Bv1_014850_ptsn, Bv_001651z48, Bv1_015820_oeuc, Bv_001481z38, Bv6_130990_hsqh, Bv6_134510_ftsu, Bv4_071920_aodh, Bv4_085870_gcms, Bv3_055440_cwjs, Bv9_224760_udzk, Bv2_032590_uxjc, Bv5_109030_mjof,
Bv1_020960_jwip, Bv9_208970_kqpz, Bv6_133070_mwkk, Bv9_212470_oopc, Bv7_166070_adiu, Bv2_030930_jgfu, Bv1_015450_mgjn, Bv3_065970_kmkf, Bv6_152390_msrc, Bv2_032030_etga, Bv7_158980_yopt, Bv8_189151z2862, Bv1_005870_ipmu, Bv_035211z5039, Bv2_032860_rqef, Bv4_077080_cyco, Bv6_142670_jpqk, Bv9_210310_gmnk, Bv8_181480_tgwz, Bv6_134060_msid, Bv9_211620_xusp, Bv1_008090_mqhr, Bv7_178850_ydce, Bv7_174610_mypi, Bv2_035910_omyn,
Bv4_073430_tehx, Bv2_023820_zqug, Bv5_110911z1499, Bv5_112391z1568, Bv6_150950_dcji, Bv6_142960_umuo, Bv6_147760_cpct, Bv1_001110_mjwx, Bv5_108300_kmpu, Bv5_112440_mqrm, Bv1_022300_sgyf, Bv_006010_ajds, Bv6_151290_srhh, Bv2_038971z498, Bv6_146760_pazi, Bv1_002201z6, Bv3_062960_chhy, Bv5_116180_zadw, Bv1_007170_shyy, Bv7_173210_cfoj, Bv2_034990_twny, Bv7_165180_jxmy, Bv6_147840_ojkg, Bv1_018240_rwsk, Bv1_011570_dmja,
Bv4_092610_fgsz, Bv5_126880_qzmh, Bv4_087600_esdz, Bv8_200301z2956, Bv6_146880_sfqe, Bv8_193160_xqcs, Bv_017991z871, Bv3_056530_zcdc, Bv5_121380_cfft, Bv5_126391z1769, Bv2_025750_azsu, Bv3_057620_sqyj, Bv3_059800_rjhi, Bv1_006360_yjut, Bv7_178241z2644, Bv_022011z1632, Bv7_168960_shew, Bv2_026770_gpqn, Bv6_154190_txia, Bv1_022130_hnar, Bv8_196320_mwqt, Bv5_109020_ammf, Bv1_009110_czsg, Bv6_139610_srwf, Bv1_012180_ukxf,
Bv6_134640_pijf, Bv6_156170_hrno, Bv2_045340_wztg, Bv4_091550_cdwn, Bv5_119280_uxzc, Bv2_029720_gcor, Bv6_140290_joxm, Bv6_133590_zfrs, Bv3_064140_puoc, Bv7_177471z2638, Bv7_178810_exct, Bv6_136050_wqsx, Bv5_119430_zden, Bv1_003540_zeaf, Bv1_015780_zezc, Bv8_185011z2723, Bv9_215930_gjzd, Bv6_143760_egxg, Bv7_159200_qwfj, Bv1_016460_rokx, Bv7_172860_jqds, Bv2_045890_gefx, Bv3_062761z803, Bv1_019090_rims, Bv_001351z33,
Bv2_030950_iocg, Bv3_060160_hkmg, Bv4_072640_xckh, Bv5_125230_yenz, Bv9_202900_ucku, Bv4_091280_sfzp, Bv3_049540_tffq, Bv4_080130_icea, Bv3_059390_otnm, Bv8_187951z2807, Bv8_196090_gcdg, Bv8_180990_qomj, Bv8_195710_nkmo, Bv6_144230_nuwx, Bv5_120900_pkmg, Bv8_181530_fpga, Bv6_136810_rqns, Bv5_117740_dzme, Bv3_070200_ypps, Bv6_152060_mtae, Bv1_011430_rwgn, Bv5_104430_syky, Bv1_012340_eawy, Bv5_098720_wafq, Bv4_083470_nphg,
Bv3_064120_iiqg, Bv_008440_hhjj, Bv9_226110_qgsj, Bv5_109291z1440, Bv_034551z4817, Bv2_029040_jayx, Bv8_201720_nrge, Bv8_196080_czmg, Bv2_041630_fcnp, Bv5_115240_gmne, Bv2_035670_ffno, Bv2_038840_tsqa, Bv1_001300_zice, Bv2_033610_cqxz, Bv_011950_rigg, Bv4_094260_gpgr, Bv5_097770_utnr, Bv3_048830_opii, Bv4_083140_fxyo, Bv7_168770_skhg, Bv7_172770_chra, Bv3_063350_hhcj, Bv9_217320_ofhh, Bv7_165030_ywhu, Bv9_211791z3263,
Bv_010780_aihi, Bv4_080040_qyih, Bv5_126211z1761, Bv1_000100_tftr, Bv5_111690_mgfd, Bv1_011820_edrr, Bv1_011310_kojx, Bv8_186010_yamo, Bv8_194370_xaed, Bv3_066370_tnhz, Bv7_180540_gszh, Bv5_108340_uoqe, Bv1_005830_tcsw, Bv3_058490_difz, Bv7_172450_whas, Bv5_121890_qkzf, Bv9_211500_wxdt, Bv8_188100_npza, Bv6_138330_cxtt, Bv2_031610_emnw, Bv5_100680_njto, Bv8_197670_xfio, Bv2_034070_dedg, Bv2_025800_xwai, Bv7_159270_gadz,
Bv5_110020_fucg, Bv6_137950_sedp, Bv6_129160_fwde, Bv6_130640_ssnu, Bv3_057200_upxh, Bv6_135730_dkmc, Bv5_126740_hckx, Bv3_055810_dcmr, Bv7_178510_adqf, Bv1_015160_mddw, Bv8_202031z3009, Bv6_145970_fwnj, Bv7_174570_xuji, Bv1_003100_eozj, Bv4_090180_zssg, Bv8_181660_cxha, Bv1_008690_mmma, Bv_012940_dzge, Bv_005740_sqai, Bv1_008870_qwjd, Bv4_073330_aipp, Bv3_053170_ppah, Bv3_051730_anun, Bv4_086190_uwnr, Bv7_174150_pckw,
Bv3_054260_taxs, Bv4_094680_odkh, Bv8_183730_khaj, Bv2_027010_qsha, Bv8_194700_npfw, Bv3_062850_sscp, Bv1_022470_xcou, Bv1_009840_mspu, Bv8_186100_oxxt, Bv7_166640_jnqw, Bv2_035190_sxfe, Bv1_020070_ajnf, Bv2_047310_jgyt, Bv6_156190_sfid, Bv4_083330_oekd, Bv5_123070_ymoz, Bv4_081870_uxmo, Bv5_125710_fatq, Bv8_186250_eaxg, Bv_007040_priu, Bv4_083340_imzo, Bv8_200980_ojda, Bv5_108240_eqtc, Bv4_085330_tpym, Bv4_085690_tazr,
Bv2_036551z402, Bv1_003400_cpow, Bv1_009390_drmw, Bv7_175090_shrq, Bv5_113511z1610, Bv6_127850_pmaw, Bv4_082540_dkgr, Bv8_201100_gtcu, Bv3_060870_emya, Bv2_027920_gfoe, Bv3_048060_nznk, Bv9_215020_hpmh, Bv5_118370_xaze, Bv_009620_cxmc, Bv9_208180_tucu, Bv_042121z8440, Bv_003970_ujec, Bv9_217130_fijd, Bv9_212560_sryt, Bv9_224450_cnxm, Bv7_163290_rdjn, Bv6_137891z1842, Bv4_076670_zpks, Bv2_041330_wzky, Bv2_029530_haur,
Bv9_208590_puum, Bv9_209991z3215, Bv1_019150_keap, Bv_004860_pupn, Bv9_217720_djyh, Bv7_171900_afka, Bv6_154770_kcxz, Bv9_205051z3046, Bv2_042750_xhgx, Bv9_219910_ernf, Bv8_190150_kkqk, Bv_000230_imei, Bv7_158610_wrps, Bv5_124570_xnsf, Bv9_206770_raut, Bv7_174460_ujay, Bv9_221600_fznw, Bv7_171170_cpoh, Bv_005760_oagu, Bv1_001430_nmiw, Bv5_118390_pzxw, Bv9_204991z3040, Bv6_156440_zmxd, Bv_014590_axdy, Bv3_051990_shdi,
Bv8_192140_ysxr, Bv6_141100_yout, Bv1_015990_uqjw, Bv5_118120_wefy, Bv3_055770_nfaf, Bv6_141630_erfi, Bv6_140370_wrkz, Bv9_221950_csrh, Bv3_055420_xhdf, Bv1_002490_nyjs, Bv5_127090_ocxe, Bv2_026790_hook, Bv6_141350_txqd, Bv9_203320_dhma, Bv8_201880_wqtc, Bv5_100280_dsaz, Bv5_108010_yjdg, Bv6_129470_ckex, Bv8_188640_ngte, Bv7_171360_pdto, Bv6_133110_rmmq, Bv_019090_oiug, Bv9_210760_tnqs, Bv2_033880_shut, Bv_020651z1396,
Bv5_102350_mimc, Bv1_017980_akoz, Bv1_018600_ywjs, Bv5_121770_gprg, Bv3_054650_cpgx, Bv7_172730_dapw, Bv4_095990_jwwq, Bv3_048700_sktd, Bv9_209590_dhqk, Bv9_204220_gdtf, Bv7_162680_mfho, Bv4_093940_epix, Bv4_078580_cezp, Bv4_097100_oxei, Bv6_154400_ihjs, Bv3_052850_xdiq, Bv2_041230_cqco, Bv5_106760_teor, Bv_009811z299, Bv4_091250_ujch, Bv6_153220_eeph, Bv8_183450_ycpw, Bv2_047060_hdpg, Bv_003930_gnkx, Bv9_204060_egge,
Bv2_039210_eqyc, Bv4_095730_cshm, Bv4_081340_wqcg, Bv6_144341z2056, Bv6_148051z2169, Bv8_190510_hnhm, Bv6_135170_fcze, Bv9_205970_fgkj, Bv6_144490_upqk, Bv5_122100_ygdi, Bv9_224200_hxwd, Bv5_099390_wrjp, Bv1_015090_kadq, Bv6_127550_qgef, Bv5_101090_kecq, Bv8_190810_ycgx, Bv5_113480_aoik, Bv3_051620_fqmw, Bv6_140180_heng, Bv2_026030_fasp, Bv7_172480_gqia, Bv4_087420_ducm, Bv9_204680_csak, Bv5_126160_eitk, Bv4_076760_zezf,
Bv_008610_rmtz, Bv8_182250_amkx, Bv8_195690_yyua, Bv9_225070_jpic, Bv9_222220_gzak, Bv3_069030_wrhu, Bv7_156890_amyt, Bv9_206950_yrsx, Bv4_093110_kugs, Bv1_006660_uxgf, Bv5_121810_corx, Bv4_094261z1209, Bv5_117060_pcwk, Bv5_113380_euwo, Bv7_159510_njiz, Bv8_183460_crfu, Bv_010900_nwjh, Bv6_148130_mrmk, Bv6_134400_sggj, Bv6_132530_edyz, Bv2_039310_wyfu, Bv8_194320_yard, Bv6_141320_gkux, Bv7_178730_hrwd, Bv3_052100_qpwu,
Bv9_215720_dyqz, Bv9_204991z3041, Bv3_069530_jufw, Bv8_190891z2908, Bv3_056050_fyzs, Bv9_205980_xriw, Bv2_039730_pzze, Bv5_118460_zzeo, Bv7_163460_jmqz, Bv3_062450_wgqm, Bv8_188710_gcgj, Bv4_079770_ttkx, Bv9_205950_eijr, Bv1_005540_tegu, Bv9_207351z3103, Bv4_080370_xgsm, Bv2_029150_qekw, Bv5_115900_hqho, Bv5_100590_uqng, Bv1_012610_zpzk, Bv6_144440_pxzf, Bv4_079460_ehpi, Bv8_200700_oahp, Bv5_120910_fhyr, Bv7_180551z2693,
Bv6_153270_sitd, Bv5_113350_qyjf, Bv7_160490_knek, Bv6_129850_kmse, Bv4_096120_faoj, Bv2_025010_tuoc, Bv4_073520_yxjd, Bv3_053980_qhmi, Bv6_136200_urpg, Bv5_100900_rehy, Bv9_213500_mzdm, Bv7_174230_ztfm, Bv6_147550_jnax, Bv6_139760_tdjt, Bv2_042140_tmaw, Bv3_063150_yydo, Bv2_032820_aziq, Bv7_170490_xazn, Bv8_195660_pnxf, Bv8_187880_ztwo, Bv3_057750_kgww, Bv6_144290_iasd, Bv3_057240_hnxc, Bv6_150800_auwe, Bv6_133990_ankm,
Bv1_000290_dnyg, Bv4_073920_ryre, Bv_015531z528, Bv9_217600_ogiw, Bv_002510_sgmx, Bv6_135280_rgwu, Bv7_159540_mdin, Bv4_088150_aiid, Bv1_010150_oexy, Bv5_107621z1398, Bv3_058370_owae, Bv7_176480_tfoi, Bv8_200090_inix, Bv1_001240_xrne, Bv9_221710_zgrm, Bv3_061360_urcs, Bv8_197250_xooq, Bv4_093860_etgh, Bv8_196050_jfue, Bv7_174290_tfog, Bv4_081151z973, Bv9_216970_pddk, Bv6_146260_nosy, Bv4_077460_cqri, Bv_009490_hueo,
Bv5_113270_epih, Bv9_221450_ardg, Bv5_101770_jymf, Bv5_102560_qjgo, Bv_015820_gnaq, Bv_012080_sqjh, Bv8_187100_jjtx, Bv3_058910_owjn, Bv2_026870_uzkd, Bv7_168420_mhys, Bv8_199220_jgpr, Bv2_039420_urip, Bv9_218180_mcmt, Bv8_183560_pofo, Bv3_060500_hicu, Bv3_058820_ydif, Bv9_224390_wsiw, Bv6_142650_kyxi, Bv2_036990_paqu, Bv5_105630_fnye, Bv3_068920_kzid, Bv7_179380_grse, Bv9_214350_towm, Bv7_172080_dkdu, Bv8_194010_psrm,
Bv6_140940_qyqp, Bv2_042650_onci, Bv7_172430_daui, Bv5_119641z1660, Bv5_118850_hhyg, Bv5_114760_kzjz, Bv6_127370_cwir, Bv3_059620_npjf, Bv8_184740_hxhg, Bv2_041670_dmmn, Bv_005290_cyxt, Bv3_048800_ozom, Bv7_156651z2267, Bv4_080760_ypen, Bv7_171730_uypr, Bv7_171720_anhy, Bv_007520_szfd, Bv3_048570_cdxa, Bv5_115720_cxkf, Bv7_173950_zudz, Bv6_142730_sojk, Bv6_153410_xhae, Bv2_043480_asfn, Bv5_106820_tofq, Bv4_088600_uoqg,
Bv4_096070_gpem, Bv6_149960_rkdn, Bv4_081270_szmh, Bv1_003290_jfmn, Bv5_112080_sdus, Bv7_160250_ctdh, Bv3_069620_wune, Bv3_051220_rycu, Bv9_223790_wrxz, Bv4_087040_oegz, Bv8_180930_hmdz, Bv_000490_zycn, Bv3_059140_irjo, Bv1_006940_paof, Bv2_025200_jiaj, Bv7_176170_ydoc, Bv7_165561z2471, Bv1_004770_yqhk, Bv6_130980_kapn, Bv7_176750_ktpy, Bv8_196580_qukp, Bv9_216480_shmf, Bv1_000070_kmai, Bv5_112960_nnms, Bv6_155971z2234,
Bv6_155280_wyee, Bv9_208440_dmeh, Bv5_103980_ohuq, Bv4_085131z1048, Bv1_017170_uwcw, Bv9_207930_xjzk, Bv8_200840_giwx, Bv3_068301z858, Bv7_160710_asgy, Bv5_098250_rhah, Bv6_131910_mnmp, Bv1_007290_jjmy, Bv6_129310_ndoa, Bv4_071690_gjzi, Bv7_156690_pypa, Bv5_107900_ceni, Bv5_118430_oihw, Bv3_064370_hfho, Bv6_144960_eptf, Bv1_015950_zugk, Bv2_028860_oejs, Bv5_120570_wujj, Bv3_070060_sozo, Bv6_148610_fkmn, Bv7_164370_ikne,
Bv6_129480_cjdt, Bv2_039241z509, Bv2_041720_ehdz, Bv_037970_nxwi, Bv8_182200_tgmq, Bv1_006290_wfni, Bv5_108310_xcqg, Bv_005540_ehxz, Bv5_112750_oqri, Bv8_194310_hjap, Bv6_128310_izqi, Bv5_118330_uesh, Bv7_163320_iifx, Bv1_017090_axnd, Bv9_225840_iyth, Bv2_047800_tqqq, Bv6_143640_dpxq, Bv7_162620_jmew, Bv5_110200_jkwp, Bv1_014400_wkij, Bv1_017460_ceje, Bv9_220330_apay, Bv2_036000_waxk, Bv3_066870_nimt, Bv2_030200_phzn,
Bv2_046211z620, Bv1_019710_ccjj, Bv1_019630_naua, Bv1_022050_dkpx, Bv4_089290_ntut, Bv2_023520_mkkf, Bv1_015200_zfgz, Bv2_044010_sooi, Bv1_020690_xtxt, Bv1_000920_frfm, Bv5_106721z1375, Bv1_007420_jger, Bv8_197120_adyu, Bv5_107310_ipsd, Bv9_224000_xpgi, Bv7_166181z2503, Bv_026100_frpm, Bv1_005430_dayj, Bv5_109670_myey, Bv7_171580_kowz, Bv7_163940_ykay, Bv2_027170_irgg, Bv2_042440_gmek, Bv8_198640_poqu, Bv3_065170_yrgo,
Bv1_015620_kdsu, Bv5_100020_upzj, Bv5_124471z1710, Bv6_128670_wwkf, Bv1_015910_ccyz, Bv5_101280_kpzn, Bv4_090890_sysn, Bv1_002440_uhsd, Bv4_091120_xyxt, Bv2_034310_wfkm, Bv6_135000_gapc, Bv1_001800_pxgh, Bv_001500_ukhq, Bv8_195900_gnph, Bv7_180420_osex, Bv9_213250_fqrj, Bv_015570_hyga, Bv7_172560_dmez, Bv5_113850_utth, Bv8_189780_acsy, Bv_015631z537, Bv_010870_ottc, Bv8_199690_qzoq, Bv_021711z1584, Bv1_006510_rrmw,
Bv2_031990_caat, Bv1_010140_fqsf, Bv6_144030_pzhx, Bv3_054590_agoo, Bv5_101980_gxyj, Bv4_084670_egup, Bv2_027950_jjqx, Bv7_179000_xsrk, Bv2_035831z393, Bv1_000990_npks, Bv2_024660_pyjn, Bv7_180740_skhs, Bv6_150820_pwcm, Bv7_178170_nxgz, Bv5_124101z1692, Bv8_187590_wmgy, Bv7_159050_xkyr, Bv6_140560_cgzw, Bv5_119220_pexx, Bv7_160030_hzqt, Bv4_090020_kuon, Bv5_110400_curo, Bv4_094870_jujt, Bv2_027380_knqf, Bv4_097290_mknp,
Bv1_005760_jnru, Bv_000750_ardw, Bv5_122170_wnyp, Bv4_084200_nwid, Bv2_030970_mpjm, Bv9_217550_pcux, Bv6_153180_fgrg, Bv6_148590_xhag, Bv5_101940_xwqe, Bv7_166230_wuod, Bv9_224220_fogx, Bv4_096030_jjfa, Bv6_138570_asti, Bv5_112741z1588, Bv1_004040_gcto, Bv6_133690_drys, Bv_016280_siin, Bv9_212870_dqdz, Bv9_221160_sttt, Bv4_075640_ydwn, Bv8_185290_ppks, Bv_004290_qdmn, Bv6_156151z2246, Bv3_068160_zufc, Bv6_133510_sywa,
Bv4_089511z1135, Bv4_071120_ozrj, Bv8_189480_coem, Bv7_175430_enjx, Bv4_087550_pgsa, Bv7_174760_nyyw, Bv8_181630_dttj, Bv1_010950_wkpp, Bv3_064680_oenm, Bv8_200680_gmst, Bv9_204510_pdng, Bv5_108630_stju, Bv3_065420_njfm, Bv3_049960_erzq, Bv4_092010_ztuf, Bv6_137640_emrc, Bv6_141000_pdmf, Bv2_046960_yzfq, Bv4_091130_ekaa, Bv5_120420_hpac, Bv6_152000_hqoy, Bv4_096800_uhom, Bv5_115820_kwow, Bv5_113340_jfso, Bv4_073070_mtfw,
Bv6_150391z2185, Bv5_125490_ifwj, Bv5_117430_nhxm, Bv5_126700_qfgr, Bv5_124560_zcqz, Bv4_089880_ocek, Bv_032451z4088, Bv1_006920_hzyd, Bv1_008440_zwxs, Bv2_027490_wadz, Bv6_147320_njix, Bv7_163060_iozx, Bv6_138130_erxo, Bv5_107630_nszm, Bv2_031751z357, Bv8_196660_ikud, Bv6_139540_uhwc, Bv7_178320_yscm, Bv4_087160_czqy, Bv4_091540_uamm, Bv5_107781z1400, Bv1_019530_mcie, Bv5_106280_zmep, Bv9_203441z3019, Bv2_034940_fkdk,
Bv9_210791z3245, Bv4_079110_tgus, Bv9_207820_hxjx, Bv8_195030_xfag, Bv7_156620_krjq, Bv4_092690_gfgf, Bv2_046160_keat, Bv8_196070_ppwp, Bv2_036960_kenr, Bv5_107960_gjac, Bv4_079660_uwpd, Bv2_042770_keka, Bv1_001470_scmx, Bv4_083080_zphs, Bv6_139030_kfgq, Bv6_135820_euqw, Bv_032250_yrum, Bv5_099490_tmeo, Bv4_095440_jsga, Bv9_223670_usns, Bv1_000960_awoq, Bv1_007490_pgna, Bv4_090320_edgf, Bv7_179620_cgmx, Bv6_155931z2233,
Bv4_086610_cugw, Bv9_205940_suxt, Bv8_189730_pswy, Bv8_183390_mask, Bv7_179050_nrmz, Bv5_123430_wpmk, Bv5_118320_zcmy, Bv7_179040_npnx, Bv6_146680_yqqd, Bv1_008910_chrz, Bv9_209110_dogr, Bv6_132410_prmq, Bv4_086110_xxts, Bv1_000490_urud, Bv2_024990_kncu, Bv_007020_wpzu, Bv8_201670_oaqg, Bv_031380_tucr, Bv5_109390_wygq, Bv5_106000_uksz, Bv8_201290_njja, Bv6_153370_uiqu, Bv2_038220_jsei, Bv1_006970_pjms, Bv9_223550_phou,
Bv2_031930_exnn, Bv4_097430_uchh, Bv5_115470_iiod, Bv8_187900_xsch, Bv4_070870_fzrx, Bv7_168410_kxwi, Bv4_089500_cumk, Bv7_179920_fifo, Bv2_043610_fsxe, Bv2_037390_jpps, Bv1_021710_dhqz, Bv3_058360_umze, Bv9_223060_fkap, Bv3_060430_mxfe, Bv2_034390_guog, Bv5_107290_hfen, Bv_009260_iyce, Bv_003120_daoo, Bv5_111290_fcct, Bv5_120650_ntqp, Bv1_010401z56, Bv7_168140_qecz, Bv5_115140_ezoj, Bv6_142301z1961, Bv5_104910_nqni,
Bv5_113170_eddh, Bv5_119270_mwaz, Bv3_047950_agpg, Bv3_054970_hfjn, Bv8_201111z2980, Bv9_208980_dywi, Bv8_200710_rjek, Bv2_026970_sinx, Bv_013400_kneq, Bv8_187351z2771, Bv2_041830_atex, Bv5_103140_rwpt, Bv7_171270_mgfh, Bv9_218530_cphe, Bv_008210_nptc, Bv_019671z1228, Bv3_066560_mwnw, Bv1_014080_awno, Bv7_167480_hucm, Bv2_044990_wqan, Bv2_037170_kqeg, Bv4_092990_rcsx, Bv9_209320_wgyq, Bv4_088530_cksn, Bv2_044370_dixj,
Bv_003760_dhde, Bv1_013290_ixow, Bv6_131520_ofxd, Bv3_056910_oacn, Bv5_110230_jopw, Bv4_083970_daek, Bv3_069780_ogdz, Bv4_077410_ciad, Bv4_094370_emgd, Bv_000780_xtuc, Bv4_082420_ktgz, Bv4_079930_ydpt, Bv4_076350_hgqf, Bv6_133430_gxzr, Bv6_142950_whia, Bv6_148121z2170, Bv1_019240_einu, Bv1_017320_tdks, Bv4_091150_ypka, Bv1_006860_yjqt, Bv2_034970_kyhj, Bv_002501z83, Bv_008540_puhq, Bv5_120040_incc, Bv4_072310_kdoe,
Bv1_005080_arnr, Bv6_127400_tmwx, Bv6_142491z1975, Bv8_184280_guso, Bv2_023620_idtw, Bv1_019420_ihcz, Bv8_199120_xwzj, Bv6_138440_etph, Bv9_204040_uouf, Bv2_026880_tzyr, Bv3_048270_cjgk, Bv_005511z168, Bv6_144710_rjkg, Bv3_060830_mrqd, Bv1_021750_dpmd, Bv4_082050_mcii, Bv4_082920_fige, Bv3_059470_mrwg, Bv8_189180_fing, Bv6_130240_joms, Bv4_075980_knjf, Bv2_041691z577, Bv5_111631z1539, Bv8_188320_rief, Bv_027780_rgsf,
Bv1_018630_fhdo, Bv9_213810_deig, Bv_018250_pwct, Bv7_157420_nccy, Bv9_221270_ojdd, Bv5_120460_heoq, Bv1_020520_nfkd, Bv5_126310_pxdz, Bv2_033870_jcwe, Bv3_051180_ookz, Bv2_039130_tcwh, Bv9_210140_uzod, Bv5_109641z1445, Bv3_069640_mjfi, Bv1_001570_qucw, Bv6_149720_nfpx, Bv5_113621z1612, Bv9_205320_ahyg, Bv5_112280_oqpd, Bv_006370_ewjm, Bv6_143750_xzmi, Bv8_191890_zdcr, Bv3_061190_owyj, Bv7_173350_zsry, Bv_016351z588,
Bv9_206580_agtp, Bv3_067810_wenn, Bv7_177590_ksaz, Bv_008200_zqtr, Bv_013630_hwdr, Bv3_052340_kreu, Bv6_134190_iwje, Bv2_045390_nreu, Bv1_014450_rqru, Bv3_054480_kerh, Bv4_071910_aamo, Bv5_105120_cnuu, Bv7_161820_asem, Bv4_089120_deet, Bv3_070100_dwfz, Bv4_086690_xohy, Bv2_023650_hynn, Bv9_210230_iyrq, Bv1_019050_yxkt, Bv5_121280_hnkw, Bv2_047050_skje, Bv2_038311z488, Bv2_046740_cftk, Bv7_177680_ufjh, Bv3_064690_gaqr,
Bv9_210190_ssfk, Bv6_135480_ktgm, Bv3_055600_remr, Bv7_163491z2370, Bv7_177050_pmzt, Bv_007801z248, Bv6_151150_dakj, Bv1_002610_psps, Bv2_047320_fqhz, Bv7_171840_enmu, Bv6_149990_dukc, Bv9_224190_zoqp, Bv9_222580_xiuj, Bv6_144060_krsp, Bv4_084831z1044, Bv1_004880_xcut, Bv8_191980_qwhh, Bv_014421z469, Bv7_167291z2545, Bv5_097790_hgmw, Bv_015091z506, Bv6_127870_crju, Bv3_060940_cors, Bv2_034860_yzmj, Bv3_068690_qdpg,
Bv5_121260_sckp, Bv7_163650_kwmq, Bv5_097650_qokw, Bv9_225620_kyqd, Bv_014730_ecgt, Bv6_137470_poju, Bv5_118860_gdaj, Bv4_087730_sxnd, Bv3_065940_yhek, Bv4_074050_fchq, Bv8_190330_wnnk, Bv_000440_pprc, Bv2_043680_qfjt, Bv4_093680_imig, Bv5_105860_nssq, Bv7_180581z2694, Bv_015520_omkz, Bv1_011961z95, Bv7_167230_cete, Bv_001520_cgso, Bv9_209820_xxxd, Bv3_060030_ydrw, Bv_035871z5309, Bv4_074340_qjcz, Bv7_176600_pmfd,
Bv8_187340_kfht, Bv9_218760_gagr, Bv4_084460_fasg, Bv9_213340_mnti, Bv2_025900_wooo, Bv_003610_xqqu, Bv1_002210_qseg, Bv3_052570_chkw, Bv5_115480_dirf, Bv9_205080_mneh, Bv5_113820_jrwc, Bv2_046750_sdzn, Bv4_075830_hfom, Bv7_161330_iqjy, Bv_026381z2517, Bv2_033111z368, Bv4_079850_sgkm, Bv1_010230_ngrw, Bv8_201690_zahi, Bv3_055890_dxrz, Bv6_155090_qooe, Bv2_036970_oquz, Bv1_009900_hghx, Bv6_147650_tjuc, Bv8_197490_itma,
Bv9_221560_rsjo, Bv5_101670_xpru, Bv_007480_aapr, Bv8_183490_kzpp, Bv5_111060_mfqe, Bv_013791z435, Bv9_216210_yetr, Bv1_004780_ften, Bv1_016880_umiz, Bv9_209460_tafa, Bv6_135470_ofdn, Bv4_082180_zgyy, Bv6_136820_wrid, Bv6_146040_jsnf, Bv2_037300_tkqp, Bv4_087590_gzac, Bv7_167040_cuga, Bv8_199540_tmgz, Bv2_033161z370, Bv5_109830_ssrr, Bv3_064270_htyk, Bv1_006270_xxie, Bv9_221030_upht, Bv7_161770_eqms, Bv3_055210_nsmd,
Bv7_179030_omux, Bv3_069700_audu, Bv6_131380_iian, Bv7_177620_jcem, Bv2_032340_wins, Bv7_175460_pysg, Bv6_139901z1888, Bv2_030580_yqaq, Bv6_141181z1918, Bv_002170_quhf, Bv9_205130_yfap, Bv6_141160_gjoq, Bv8_193620_qqxn, Bv8_196340_onrf, Bv3_048870_jxsz, Bv1_018640_xwks, Bv5_120060_ktkc, Bv4_074270_cdsr, Bv9_220260_rxqo, Bv8_190590_hnzn, Bv3_066610_tjjj, Bv8_198200_ajgc, Bv4_086601z1087, Bv7_168411z2573, Bv7_160680_tjji,
Bv8_200281z2955, Bv3_053290_oojs, Bv5_110590_caad, Bv7_163691z2379, Bv7_179750_ioho, Bv8_197040_ozas, Bv9_224690_kfjr, Bv3_058650_sdpy, Bv8_183960_tfxc, Bv_008460_fsfr, Bv5_117050_hsxn, Bv3_064950_qmoe, Bv2_046490_hexx, Bv6_128970_jawz, Bv9_224430_ztmi, Bv1_007700_zcga, Bv9_206310_ipdx, Bv2_040700_aftt, Bv2_047780_tgqa, Bv7_176890_nhfn, Bv2_033550_rgds, Bv9_219670_amqj, Bv9_215510_gqjt, Bv2_043950_ccjd, Bv4_080110_aupq,
Bv4_097590_ggiy, Bv5_115120_sgxe, Bv7_159750_dsrt, Bv2_032720_qdmu, Bv2_030400_zarw, Bv_015320_qaxr, Bv5_103270_xkuj, Bv5_097920_yppi, Bv6_127520_qhsx, Bv_008790_qipm, Bv3_064940_yqmy, Bv5_117500_imuf, Bv_013600_xaet, Bv5_099450_kjqk, Bv2_042880_ryrq, Bv4_096511z1278, Bv4_072480_eiui, Bv6_136410_nzix, Bv4_078470_xphc, Bv8_181560_oycm, Bv5_108930_rtsq, Bv_000420_retr, Bv5_103610_oqcw, Bv5_121510_iogq, Bv7_176520_xwin,
Bv6_146011z2124, Bv5_099500_tzkz, Bv5_098980_okfk, Bv4_092510_oiop, Bv_007010_dwae, Bv5_110970_tjfe, Bv4_095651z1248, Bv3_069310_nsny, Bv7_157570_dmnh, Bv6_130480_etfy, Bv9_214820_ehcz, Bv2_045520_nfry, Bv7_162550_kofy, Bv5_099530_dtfi, Bv_004770_dodw, Bv5_123330_jyth, Bv2_030880_fzot, Bv3_050420_ujur, Bv8_192900_ktya, Bv4_091200_wfaa, Bv9_222540_cfgq, Bv6_154660_tgtg, Bv6_140880_gatu, Bv5_125840_udmr, Bv8_193430_icss,
Bv1_020430_xmzm, Bv6_133850_kaqk, Bv1_007860_hzsz, Bv8_183150_otfp, Bv5_106780_dkjf, Bv5_118750_jsff, Bv3_051781z683, Bv7_163530_xazu, Bv3_051030_dakf, Bv1_003700_qagh, Bv6_132720_wdsj, Bv8_187141z2760, Bv9_208500_wezj, Bv1_004610_cxfz, Bv7_179940_qwhw, Bv4_079810_xnzt, Bv9_224490_eaag, Bv6_127220_napd, Bv7_161110_czic, Bv1_014050_zuph, Bv9_217730_aixa, Bv3_058081z744, Bv8_192950_uimu, Bv5_100180_nyqp, Bv9_206140_tayh,
Bv3_061611z790, Bv6_136570_ussu, Bv8_193290_shhq, Bv2_028160_fhoi, Bv2_031150_jzxf, Bv6_156501z2265, Bv2_042090_tatw, Bv8_185280_aakm, Bv9_205070_teyy, Bv_006730_royp, Bv1_013030_fxre, Bv8_198600_xyem, Bv_036201z5428, Bv2_028070_uprf, Bv9_225900_ntwt, Bv2_038201z476, Bv9_214170_mhkk, Bv4_084540_rsuq, Bv4_074460_punp, Bv9_208220_dkcc, Bv_013640_epzh, Bv9_219930_opid, Bv7_157670_yhdj, Bv5_120630_zrwq, Bv_019341z1140,
Bv2_047221z662, Bv3_060700_pfzp, Bv2_032850_kfho, Bv3_048650_soxg, Bv2_041510_zika, Bv9_213780_dswk, Bv4_079570_xazj, Bv2_046730_kiuc, Bv1_012980_mjxa, Bv1_016350_zekp, Bv6_140580_fxjm, Bv_011980_exsm, Bv1_022230_yyxp, Bv6_138210_ekhm, Bv_012130_hnqh, Bv7_164441z2415, Bv7_172980_iiao, Bv_006260_riex, Bv4_086500_inzh, Bv1_009290_cnou, Bv1_016150_mcki, Bv9_204750_oqwn, Bv1_013200_yeoq, Bv8_185910_muwq, Bv6_153090_owqx,
Bv2_030570_wjjc, Bv6_128230_wedr, Bv9_202700_huxy, Bv1_005580_xkqq, Bv1_023000_smrx, Bv4_096650_oxms, Bv1_014920_skmi, Bv1_003210_psht, Bv1_016500_wcju, Bv_006140_okpf, Bv9_214630_fnpa, Bv5_110011z1462, Bv1_014180_cegu, Bv_001290_xfis, Bv1_011650_hxfa, Bv_001820_swtc, Bv_003850_chzu, Bv3_052560_eytp, Bv9_223920_duqd, Bv3_066300_hpks, Bv2_033950_ajqc, Bv8_187270_wriz, Bv2_030590_mryg, Bv4_097080_gyhg, Bv4_077210_fhjr,
Bv4_071340_fxjz, Bv5_126420_ggit, Bv9_214460_hfux, Bv1_003280_tjda, Bv5_118200_cnzu, Bv1_014940_gqhm, Bv5_110000_rdnp, Bv5_109770_jcfd, Bv7_159310_gkry, Bv_007321z223, Bv4_080240_nqyw, Bv6_140740_ifca, Bv9_220620_iazt, Bv2_036080_gyfp, Bv2_046940_htux, Bv7_177740_zcug, Bv9_225490_ttfu, Bv9_207360_tggr, Bv8_184640_rhoc, Bv4_077060_ytif, Bv2_029220_pmwx, Bv_007421z225, Bv6_150000_gwao, Bv4_071100_wjwr, Bv1_002390_tpzf,
Bv6_136220_xwyj, Bv7_167840_ydxs, Bv6_142680_qmtj, Bv3_053150_ajwg, Bv1_007430_noww, Bv_002411z74, Bv6_142480_ssxg, Bv_014201z457, Bv3_049690_gnef, Bv8_198040_icon, Bv7_178930_gaco, Bv7_169350_wpqt, Bv9_213491z3296, Bv9_205250_smto, Bv9_220300_mzaj, Bv_013010_rjyp, Bv9_206290_issz, Bv9_219610_udue, Bv2_029990_tjst, Bv6_152840_fucw, Bv3_058990_amoc, Bv7_167200_yxrt, Bv3_048820_czpy, Bv6_141230_nfzd, Bv7_175210_umzf,
Bv2_039551z524, Bv2_036320_iakj, Bv4_094050_xguk, Bv2_037421z434, Bv7_177420_qnsu, Bv8_194470_hcmr, Bv_020670_aimn, Bv2_045930_wxwy, Bv3_069921z900, Bv4_085480_jqtz, Bv3_070421z924, Bv8_197060_nehz, Bv6_134970_tqkf, Bv4_086990_pgms, Bv2_042970_wmip, Bv7_162570_jsyr, Bv2_043040_oiqp, Bv_014100_jike, Bv3_055710_cyxu, Bv9_217890_uggp, Bv1_017070_wgct, Bv4_096870_ehkf, Bv3_065830_orpx, Bv4_079630_zacs, Bv1_017050_eiwa,
Bv7_157000_dced, Bv1_010410_ewuf, Bv9_218690_gxcy, Bv8_193340_ueca, Bv2_031621z356, Bv5_099750_hegi, Bv5_097810_jkfh, Bv2_028290_qqkm, Bv7_178080_ocxa, Bv_042171z8473, Bv9_214490_ofji, Bv_000851z20, Bv3_055100_fxjn, Bv3_050670_iyqn, Bv8_182830_zktg, Bv7_172020_nuoh, Bv_009610_gxwx, Bv8_188010_ypde, Bv8_185500_kafk, Bv3_069990_sghj, Bv_017311z752, Bv5_116761z1644, Bv_016150_fyku, Bv8_197630_nuix, Bv_001970_qoqj,
Bv1_010861z64, Bv5_123480_yfcy, Bv6_146050_ehmt, Bv3_063750_qqqz, Bv_005060_xrpy, Bv3_060280_umsq, Bv1_015150_ihwg, Bv5_106260_djqt, Bv6_150860_qdxk, Bv4_075660_smmz, Bv7_158390_fsih, Bv_015140_pxco, Bv7_180730_hwdi, Bv_010930_kfxo, Bv5_113330_migc, Bv5_098690_sfah, Bv5_111210_pjep, Bv7_171400_fise, Bv2_040880_qptm, Bv_005930_zwis, Bv4_079470_utsf, Bv9_218100_aipe, Bv5_116060_xusq, Bv6_143830_chfx, Bv9_219980_uppm,
Bv7_161300_twwp, Bv1_004560_yjfk, Bv7_160640_sdkg, Bv8_195500_wwcy, Bv7_165580_wcaj, Bv6_149510_jsod, Bv3_070770_fqsz, Bv3_068140_deag, Bv1_003250_czog, Bv6_140550_ruoa, Bv9_225171z3351, Bv9_207251z3099, Bv2_038160_iwcd, Bv6_144600_nkze, Bv_014861z494, Bv4_071220_cfkg, Bv5_120730_wjao, Bv5_120320_miwd, Bv8_182000_xkic, Bv2_027610_wesy, Bv2_023550_tcqi, Bv2_040750_pozt, Bv1_018580_hiuz, Bv5_105560_xcrt, Bv6_152670_fiww,
Bv4_087310_exit, Bv5_112231z1559, Bv8_192470_chsm, Bv9_220340_krkc, Bv8_194430_ppia, Bv4_078080_qjtq, Bv_028551z3014, Bv9_208790_jwot, Bv5_124650_weto, Bv3_052440_uydf, Bv7_177900_udmo, Bv9_203540_koap, Bv8_194250_uiqm, Bv3_048290_rgau, Bv6_154970_rzrn, Bv_007570_mdhp, Bv1_021550_qdim, Bv4_093960_gigj, Bv4_077850_msdh, Bv5_125580_wqfg, Bv2_033151z369, Bv9_208150_chgh, Bv7_166720_ncsh, Bv7_163871z2385, Bv8_197211z2941,
Bv2_039640_mdfo, Bv8_184140_peou, Bv8_186470_wnam, Bv8_194500_gddo, Bv8_192520_xxoc, Bv5_098510_dpcc, Bv6_151160_iuka, Bv4_071270_mqwu, Bv2_024340_joau, Bv5_099660_gots, Bv2_032240_asns, Bv9_209250_ynix, Bv9_212480_ysax, Bv8_197860_wehf, Bv9_206700_sciy, Bv_015191z508, Bv9_203000_cxiz, Bv7_170100_tnms, Bv6_149360_grfy, Bv8_197880_wfum, Bv5_103620_tppe, Bv7_178500_eosp, Bv6_138920_hmye, Bv9_221000_fyok, Bv7_162320_ekje,
Bv4_096470_fiks, Bv2_025240_yaet, Bv2_034400_tonn, Bv3_069211z877, Bv2_026060_drjp, Bv1_017000_xpyd, Bv5_125330_cwhm, Bv3_066800_cxeg, Bv4_096631z1285, Bv5_112520_xcpd, Bv4_097140_pgmd, Bv2_037090_kkwp, Bv2_040730_krzq, Bv_026431z2530, Bv3_068740_fjaz, Bv_005080_gtsd, Bv8_199570_xkzo, Bv2_045140_hajd, Bv6_154570_sjpf, Bv4_094980_ecsk, Bv6_138510_wghk, Bv7_156750_mxym, Bv_010130_fspt, Bv5_111261z1520, Bv3_053781z690,
Bv4_079010_ccnt, Bv8_189040_gauu, Bv1_022150_ricu, Bv2_041980_ptfz, Bv4_072990_kwxq, Bv8_185810_kdqu, Bv9_212590_qxzj, Bv6_136190_cygi, Bv8_187150_ntzf, Bv8_189510_fwjo, Bv7_164610_tfja, Bv7_167780_puip, Bv6_137420_meyt, Bv4_090660_gqrc, Bv2_041500_qaqs, Bv6_135560_wyxk, Bv4_073970_cmym, Bv_003791z123, Bv7_168760_gopp, Bv5_106961z1381, Bv5_120190_mqku, Bv4_079310_oref, Bv1_001810_sads, Bv8_199200_uhmq, Bv6_139530_zrjc,
Bv4_091810_yimq, Bv2_045020_rwza, Bv9_208580_opnz, Bv9_220200_cmrs, Bv5_100400_tanu, Bv4_073990_ompo, Bv6_131360_jmcp, Bv4_094960_zsje, Bv9_208510_iump, Bv6_130190_jecm, Bv3_067180_ykdh, Bv5_097890_kmnn, Bv3_060900_tcwq, Bv9_207990_ogis, Bv8_200070_fqcz, Bv6_152480_unuh, Bv2_040441z553, Bv4_092370_cxsc, Bv9_225710_qhpu, Bv6_144050_yjud, Bv2_044870_shfi, Bv5_123970_qfpc, Bv2_037960_nowd, Bv4_081200_rtsu, Bv5_109270_shrn,
Bv5_101750_qxtq, Bv7_169310_nniz, Bv2_026881z334, Bv5_121940_ftgm, Bv4_087370_goex, Bv1_011890_nfzt, Bv9_213310_eeds, Bv1_014480_kwch, Bv8_188430_iqnu, Bv8_183610_cnzg, Bv4_092390_tuoe, Bv8_187011z2755, Bv6_135220_qpwq, Bv4_091660_khkp, Bv3_048630_gpch, Bv1_018820_pnay, Bv5_123620_aoyx, Bv6_135490_ioyj, Bv9_215870_iypd, Bv_009740_uedk, Bv4_094620_xgfa, Bv8_184750_sczi, Bv1_013710_uqrf, Bv1_005090_azdy, Bv5_113900_xqws,
Bv1_001910_imjw, Bv6_136750_yirc, Bv3_054880_ugrx, Bv4_088360_nrss, Bv4_093370_uynd, Bv7_156780_jipr, Bv5_100150_fdeu, Bv7_174110_npdh, Bv9_207541z3113, Bv5_098340_qamf, Bv4_085850_mqjw, Bv6_145360_aeay, Bv3_058620_mscf, Bv9_224060_fzdc, Bv5_125870_rycp, Bv2_041770_mykg, Bv5_113430_rmgm, Bv_012930_esja, Bv5_102090_htxw, Bv8_184160_otfq, Bv2_047460_jxno, Bv5_105450_doha, Bv3_065280_skre, Bv6_149140_hkoy, Bv6_144220_mwza,
Bv2_035940_jnuu, Bv9_225220_irtc, Bv3_060290_ario, Bv5_117830_dwxi, Bv7_167990_erqz, Bv7_161420_wnmr, Bv4_095630_xfhf, Bv7_156590_qcch, Bv5_124260_imee, Bv7_167280_dfda, Bv5_112450_ffqn, Bv8_182580_ugtj, Bv5_103160_qwqf, Bv2_027530_rmdf, Bv7_167760_ufpc, Bv3_048590_ujmw, Bv4_074830_kzem, Bv6_147800_dzua, Bv8_183480_emcq, Bv5_109610_cgua, Bv5_106110_proq, Bv4_093611z1179, Bv1_002400_iagh, Bv5_124040_uoqy, Bv6_128301z1798,
Bv5_105890_pusw, Bv6_142771z1985, Bv9_210590_iapx, Bv6_155980_cofd, Bv5_110730_efxn, Bv5_110750_tfkx, Bv5_101260_mcuq, Bv6_136840_kdwc, Bv2_039600_zcjt, Bv6_138050_jrum, Bv6_153851z2204, Bv1_010000_warc, Bv3_067240_pzis, Bv2_028320_mmxh, Bv1_003560_srxo, Bv6_149080_rxwq, Bv7_177910_cdct, Bv1_016440_cupi, Bv5_118640_saoi, Bv2_034050_gqeo, Bv7_177191z2618, Bv6_143310_rcmf, Bv4_089710_gfpt, Bv2_036210_gkhw, Bv8_188900_kgzg,
Bv8_188411z2828, Bv_009531z293, Bv9_210420_tgwo, Bv_003840_pdsw, Bv1_000430_twmo, Bv6_141601z1935, Bv9_220520_simc, Bv6_142630_wrpj, Bv4_081830_goqc, Bv4_091160_zfua, Bv6_144361z2060, Bv6_133140_wmas, Bv5_117940_xddf, Bv3_056180_nenr, Bv9_208661z3172, Bv2_032410_iqnp, Bv_000501z11, Bv6_139480_fadi, Bv7_172920_otpx, Bv5_116840_rcst, Bv2_035340_xecp, Bv5_106160_fkpr, Bv8_197500_kict, Bv6_144700_dqat, Bv3_057350_neza,
Bv9_206970_pozz, Bv_000681z15, Bv8_184210_wnzz, Bv8_197720_fpjn, Bv_024001z2046, Bv7_158410_zsdr, Bv3_061990_gkkz, Bv5_110301z1485, Bv4_092150_uotf, Bv5_110250_wgni, Bv6_136020_dwjq, Bv5_107510_xmkq, Bv8_181040_gqru, Bv1_014250_ezhk, Bv3_058750_ozwf, Bv6_146580_pcpn, Bv4_096280_fyod, Bv8_198010_iscp, Bv6_129260_fikm, Bv8_194280_qtnq, Bv2_034170_ygce, Bv3_066320_qypy, Bv2_024070_qrxp, Bv_002970_mrqh, Bv4_095680_fers,
Bv_004320_zkch, Bv5_116320_fnoc, Bv3_070410_fhdx, Bv1_008020_hkzm, Bv8_200390_emfd, Bv6_139550_qfiy, Bv6_145020_mwdq, Bv3_053260_ckhs, Bv7_178260_krrw, Bv8_191110_kfqo, Bv_008000_efrt, Bv3_053740_wtqc, Bv4_075140_xepo, Bv5_123560_oerh, Bv6_143570_ozmm, Bv3_062610_orgw, Bv_004510_feaw, Bv1_017350_fyca, Bv_000690_usnw, Bv2_032650_wwti, Bv4_071840_cytc, Bv8_198570_hrmf, Bv9_220170_tcdp, Bv6_131120_tkyo, Bv9_203950_yfks,
Bv2_043980_ckno, Bv5_103960_xemt, Bv_002130_pcwx, Bv_015480_kwhs, Bv1_020271z251, Bv4_093590_napk, Bv4_097000_hmgm, Bv3_061450_niim, Bv2_043310_ppkn, Bv7_171250_dhhr, Bv7_178201z2643, Bv3_060020_yuyg, Bv5_109550_ycec, Bv3_049430_uyyd, Bv9_215830_qdmr, Bv5_098940_cjzq, Bv4_088900_pffq, Bv1_000120_fdjg, Bv6_143650_dwpo, Bv5_110650_rjfc, Bv2_041360_ykue, Bv4_091800_ocod, Bv7_172710_qhei, Bv9_217090_tgoq, Bv4_085820_ihek,
Bv_000940_idgw, Bv7_176100_okef, Bv6_154320_zzdw, Bv4_083840_imog, Bv3_059400_rodc, Bv2_047650_jrpi, Bv8_195850_giqy, Bv3_059850_pcwt, Bv_016540_hqkc, Bv8_192830_xqrx, Bv6_142941z1991, Bv6_155721z2226, Bv8_185890_zeym, Bv8_186720_sdhx, Bv5_113390_yzaj, Bv6_152881z2200, Bv_011080_rgnn, Bv7_170370_dnzr, Bv1_022840_qira, Bv5_100130_otho, Bv6_129270_dker, Bv5_111410_cwyn, Bv2_036020_nmug, Bv1_004490_tyfq, Bv1_010400_ncnu

Regulon: Bv4_074790_jcpm targets
